Organism: Sagittula stellata E-37. Proteins placed by automatic annotation (unreviewed entries).

Sub-pathway: 2-dehydro-3-deoxy-D-gluconate from pectin
Step 4 of 5: 5-dehydro-4-deoxy-D-glucuronate isomerase (EC 5.3.1.17). Genes: kduI (SSE37_24624, A3K120)
  5-dehydro-4-deoxy-D-glucuronate = 3-deoxy-D-glycero-2,5-hexodiulosonate [RHEA:23896]

Pathway: pectin degradation (glycan metabolism) in Sagittula stellata E-37.
